A KEGG organism pathway
Organism: Alteromonas macleodii English Channel 673 (Prokaryotes > Bacteria > other Gammaproteobacteria > Alteromonas)
Projected from a reference pathway through KEGG orthologs, so not all of it need apply to this organism.

Reaction sequence 1:
Step 1: Phosphoenolpyruvate + D-Erythrose 4-phosphate => 2-Dehydro-3-deoxy-D-arabino-heptonate 7-phosphate. Phosphoenolpyruvate + D-Erythrose 4-phosphate + H2O <=> 2-Dehydro-3-deoxy-D-arabino-heptonate 7-phosphate + Orthophosphate (R01826, EC 2.5.1.54). Catalysed by 3-deoxy-7-phosphoheptulonate synthase: AMEC673_06005, AMEC673_06380.
Step 2: 2-Dehydro-3-deoxy-D-arabino-heptonate 7-phosphate => 3-Dehydroquinate. 2-Dehydro-3-deoxy-D-arabino-heptonate 7-phosphate <=> 3-Dehydroquinate + Orthophosphate (R03083, EC 4.2.3.4). Catalysed by 3-dehydroquinate synthase: aroB (AMEC673_01765).
Step 3: 3-Dehydroquinate <=> 3-Dehydroshikimate. 3-Dehydroquinate <=> 3-Dehydroshikimate + H2O (R03084, EC 4.2.1.10). Catalysed by 3-dehydroquinate dehydratase II: AMEC673_18775.
Step 4: 3-Dehydroshikimate <=> Shikimate. Shikimate + NADP+ <=> 3-Dehydroshikimate + NADPH + H+ (R02413, EC 1.1.1.25). Catalysed by shikimate dehydrogenase: aroE (AMEC673_00155).
Step 5: Shikimate => Shikimate 3-phosphate. ATP + Shikimate <=> ADP + Shikimate 3-phosphate (R02412, EC 2.7.1.71). Catalysed by shikimate kinase: aroK (AMEC673_01770).
Step 6: Shikimate 3-phosphate <=> 5-O-(1-Carboxyvinyl)-3-phosphoshikimate. Phosphoenolpyruvate + Shikimate 3-phosphate <=> Orthophosphate + 5-O-(1-Carboxyvinyl)-3-phosphoshikimate (R03460, EC 2.5.1.19). Catalysed by 3-phosphoshikimate 1-carboxyvinyltransferase: AMEC673_10420.
Step 7: 5-O-(1-Carboxyvinyl)-3-phosphoshikimate => Chorismate. 5-O-(1-Carboxyvinyl)-3-phosphoshikimate <=> Chorismate + Orthophosphate (R01714, EC 4.2.3.5). Catalysed by chorismate synthase: AMEC673_05600.

Reaction sequence 2:
Step 1: Chorismate => Anthranilate. Chorismate + Ammonia <=> Anthranilate + Pyruvate + H2O (R00985, EC 4.1.3.27). Catalysed by anthranilate synthase component I: AMEC673_06545; anthranilate synthase component II: AMEC673_06540. Alternatively: Chorismate + L-Glutamine <=> Anthranilate + Pyruvate + L-Glutamate (R00986, EC 4.1.3.27). Catalysed by anthranilate synthase component I: AMEC673_06545; anthranilate synthase component II: AMEC673_06540.
Step 2: Anthranilate <=> N-(5-Phospho-D-ribosyl)anthranilate. N-(5-Phospho-D-ribosyl)anthranilate + Diphosphate <=> Anthranilate + 5-Phospho-alpha-D-ribose 1-diphosphate (R01073, EC 2.4.2.18). Catalysed by anthranilate phosphoribosyltransferase: AMEC673_06535.
Step 3: N-(5-Phospho-D-ribosyl)anthranilate <=> 1-(2-Carboxyphenylamino)-1-deoxy-D-ribulose 5-phosphate (R03509, EC 5.3.1.24). Catalysed by indole-3-glycerol phosphate synthase / phosphoribosylanthranilate isomerase: AMEC673_06530.
Step 4: 1-(2-Carboxyphenylamino)-1-deoxy-D-ribulose 5-phosphate <=> Indoleglycerol phosphate. 1-(2-Carboxyphenylamino)-1-deoxy-D-ribulose 5-phosphate <=> Indoleglycerol phosphate + CO2 + H2O (R03508, EC 4.1.1.48). Catalysed by indole-3-glycerol phosphate synthase / phosphoribosylanthranilate isomerase: AMEC673_06530.
Step 5: Indoleglycerol phosphate <=> L-Tryptophan. L-Serine + Indoleglycerol phosphate <=> L-Tryptophan + D-Glyceraldehyde 3-phosphate + H2O (R02722, EC 4.2.1.20). Catalysed by tryptophan synthase alpha chain: AMEC673_06520; tryptophan synthase beta chain: AMEC673_06525.

Reaction sequence 3:
Step 1: Chorismate <=> Prephenate (R01715, EC 5.4.99.5). Catalysed by chorismate mutase / prephenate dehydratase: AMEC673_06040; chorismate mutase / prephenate dehydrogenase: tyrA (AMEC673_06010).
Step 2: Prephenate => Phenylpyruvate. Prephenate <=> Phenylpyruvate + H2O + CO2 (R01373, EC 4.2.1.51). Catalysed by chorismate mutase / prephenate dehydratase: AMEC673_06040.
Step 3: Phenylpyruvate <=> L-Phenylalanine. L-Phenylalanine + 2-Oxoglutarate <=> Phenylpyruvate + L-Glutamate (R00694, EC 2.6.1.1, 2.6.1.9). Catalysed by aspartate aminotransferase: AMEC673_10830; histidinol-phosphate aminotransferase: AMEC673_11200, AMEC673_12420, AMEC673_16030.

Reaction sequence 4:
Step 1: Chorismate <=> Prephenate. Reaction R01715 (AMEC673_06040, tyrA), as in step 1 of reaction sequence 3.
Step 2: Prephenate <=> 3-(4-Hydroxyphenyl)pyruvate. Prephenate + NAD+ <=> 3-(4-Hydroxyphenyl)pyruvate + CO2 + NADH + H+ (R01728, EC 1.3.1.12). Catalysed by chorismate mutase / prephenate dehydrogenase: tyrA.
Step 3: 3-(4-Hydroxyphenyl)pyruvate <=> L-Tyrosine. L-Tyrosine + 2-Oxoglutarate <=> 3-(4-Hydroxyphenyl)pyruvate + L-Glutamate (R00734, EC 2.6.1.1, 2.6.1.9). Catalysed by aspartate aminotransferase: AMEC673_10830; histidinol-phosphate aminotransferase: AMEC673_11200, AMEC673_12420, AMEC673_16030.

Further reactions:
  L-Arogenate => L-Phenylalanine. L-Arogenate <=> L-Phenylalanine + H2O + CO2 (R00691, EC 4.2.1.51). Catalysed by chorismate mutase / prephenate dehydratase: AMEC673_06040.
  Indoleglycerol phosphate <=> Indole. Indoleglycerol phosphate <=> Indole + D-Glyceraldehyde 3-phosphate (R02340, EC 4.2.1.20). Catalysed by tryptophan synthase alpha chain: AMEC673_06520; tryptophan synthase beta chain: AMEC673_06525.
  Indole => L-Tryptophan. L-Serine + Indole <=> L-Tryptophan + H2O (R00674, EC 4.2.1.20). Catalysed by tryptophan synthase alpha chain: AMEC673_06520; tryptophan synthase beta chain: AMEC673_06525.
  L-Phenylalanine => L-Tyrosine. Tetrahydrobiopterin + L-Phenylalanine + Oxygen <=> Dihydrobiopterin + L-Tyrosine + H2O (R01795, EC 1.14.16.1). Catalysed by phenylalanine-4-hydroxylase: phhA (AMEC673_05220).

Compounds on the reference map, across all species:
Phosphoenolpyruvate; L-Tryptophan; L-Phenylalanine; L-Tyrosine; Anthranilate; 5-Phospho-alpha-D-ribose 1-diphosphate; Phenylpyruvate; 3,4-Dihydroxybenzoate; Chorismate; Prephenate; D-Erythrose 4-phosphate; Quinate; D-Fructose 1,6-bisphosphate; L-Aspartate 4-semialdehyde; Indole; Shikimate; 3-Hydroxybenzoate; L-Arogenate; 3-Dehydroquinate; D-Fructose 1-phosphate; 3-(4-Hydroxyphenyl)pyruvate; 5-O-(1-Carboxyvinyl)-3-phosphoshikimate; 1-(2-Carboxyphenylamino)-1-deoxy-D-ribulose 5-phosphate; 3-Dehydroshikimate; Shikimate 3-phosphate; Indoleglycerol phosphate; N-(5-Phospho-D-ribosyl)anthranilate; 2-Dehydro-3-deoxy-D-arabino-heptonate 7-phosphate; 6-Deoxy-5-ketofructose 1-phosphate; 2-Amino-3,7-dideoxy-D-threo-hept-6-ulosonic acid; L-Homophenylalanine; 2-Oxo-4-phenylbutyric acid; 2-Benzylmalic acid; 3-Benzylmalic acid; (4R,5R)-4,5-Dihydroxycyclohexa-1(6),2-diene-1-carboxylate

The pathway described above: Phenylalanine, tyrosine and tryptophan biosynthesis - Alteromonas macleodii English Channel 673
KEGG pathway amg00400
Class: Metabolism > Amino acid metabolism

Modules complete in this genome:
  Shikimate pathway, phosphoenolpyruvate + erythrose-4P => chorismate (M00022)
  Tryptophan biosynthesis, chorismate => tryptophan (M00023)

Related pathways:
  Glycolysis / Gluconeogenesis; Pentose phosphate pathway; Ubiquinone and other terpenoid-quinone biosynthesis; Tyrosine metabolism; Phenylalanine metabolism; Benzoate degradation; Tryptophan metabolism; Carbon fixation by Calvin cycle; Folate biosynthesis; Biosynthesis of siderophore group nonribosomal peptides
